Ergosterol biosynthesis in Exophiala aquamarina CBS 119918

Class: Steroid metabolism. Proteins placed by automatic annotation (unreviewed entries).

Other members. Genes: A1O9_04549 (A0A072PK62)
